Lysine biosynthesis VI

Organism: Zoysia japonica
Source: Plant Reactome R-ZJA-1119419; GO: obsolete L-lysine biosynthetic process via diaminopimelate (GO:0009089)

Inferred computationally, by protein orthology, from the curated rice pathway; names of forms and residue numbers follow that pathway's proteins.

Parent pathway: Amino acid biosynthesis

Steps (the source gives no order; links and order are inferred where one step's product is used by another):

(1) aspartate kinase plastidic
Inputs: L-Asp + ATP
Outputs: 4-Phospho-L-aspartate + ADP
Takes place in: plastid stroma
Catalyst: aspartate kinase, aspartate kinase activity (EC 2.7.2.4)
Where:
  L-Asp = L-aspartate(1-)
  4-Phospho-L-aspartate = 4-phospho-L-aspartic acid
  aspartate kinase = any of Zjn_sc00009.1.g01900.1.sm.mkhc, Homologues of bifunctional aspartokinase/homoserine dehydrogenase (LOC_OS08G25390.1)
  Homologues of bifunctional aspartokinase/homoserine dehydrogenase (LOC_OS08G25390.1) = any of Zjn_sc00014.1.g10040.1.sm.mkhc, Zjn_sc00099.1.g00090.1.sm.mkhc
Leads to: step 2

(2) aspartate-semialdehyde dehydrogenase plastidic
Inputs: 4-Phospho-L-aspartate + NADPH + H+
Outputs: L-Aspartate 4-semialdehyde + NADP+ + Pi
Takes place in: plastid stroma
Catalyst: Zjn_sc00013.1.g04950.1.sm.mkhc, aspartate-semialdehyde dehydrogenase (NADP+) activity (EC 1.2.1.11)
Where:
  L-Aspartate 4-semialdehyde = L-aspartic 4-semialdehyde
Follows, from another pathway: aspartate kinase (in Homoserine biosynthesis)
Leads to: step 3

(3) dihydrodipicolinate synthase plastidic
Inputs: L-Aspartate 4-semialdehyde + PYR
Outputs: 2,3-Dihydrodipicolinate + 2 H2O
Takes place in: plastid stroma
Catalyst: Zjn_sc00040.1.g01770.1.sm.mk, amine-lyase activity (EC 4.3.3)
Where:
  PYR = pyruvate
  2,3-Dihydrodipicolinate = (S)-2,3-dihydrodipicolinic acid
Leads to: step 4

(4) dihydrodipicolinate reductase plastidic
Inputs: 2,3-Dihydrodipicolinate + H+ + NAD(P)H
Outputs: L-2,3,4,5-Tetrahydrodipicolinate + NAD(P)+
Takes place in: plastid stroma
Catalyst: dihydrodipicolinate reductase, 4-hydroxy-tetrahydrodipicolinate reductase activity (EC 1.17.1.8)
Where:
  NAD(P)H = any of NADH, NADPH
  L-2,3,4,5-Tetrahydrodipicolinate = (S)-2,3,4,5-tetrahydrodipicolinate(2-)
  NAD(P)+ = any of NAD+, NADP+
  dihydrodipicolinate reductase = any of Homologues of dihydrodipicolinate reductase (LOC_OS02G24020.1), Zjn_sc00002.1.g16820.1.sm.mk
  Homologues of dihydrodipicolinate reductase (LOC_OS02G24020.1) = any of Zjn_sc00002.1.g08480.1.am.mkhc, Zjn_sc00020.1.g04150.1.sm.mk
Follows, from another pathway: dihydrodipicolinate synthase (in Lysine biosynthesis I)
Leads to: step 5

(5) diaminopimelate aminotransferase plastidic
Inputs: L-2,3,4,5-Tetrahydrodipicolinate + L-Glu + H2O
Outputs: LL-2,6-Diaminopimelate + 2OG
Takes place in: plastid stroma
Catalyst: Homologues of Aminotransferase (LOC_Os03g09910), transaminase activity (EC 2.6.1)
Where:
  L-Glu = L-glutamate(1-)
  LL-2,6-Diaminopimelate = LL-2,6-diaminopimelic acid
  2OG = 2-oxoglutarate(2-)
  Homologues of Aminotransferase (LOC_Os03g09910) = any of Zjn_sc00002.1.g04650.1.sm.mkhc, Zjn_sc00003.1.g03340.1.sm.mk
Follows, from another pathway: dihydrodipicolinate reductase (in Lysine biosynthesis I)
Leads to: step 6

(6) diaminopimelate epimerase plastidic
Inputs: LL-2,6-Diaminopimelate
Outputs: meso-diaminopimelate
Takes place in: plastid stroma
Catalyst: Homologues of diaminopimelate epimerase (LOC_OS12G37960.1), diaminopimelate epimerase activity (EC 5.1.1.7)
Where:
  meso-diaminopimelate = meso-2,6-diaminopimelic acid
  Homologues of diaminopimelate epimerase (LOC_OS12G37960.1) = any of Zjn_sc00038.1.g02440.1.sm.mkhc, Zjn_sc00128.1.g00730.1.sm.mkhc
Leads to: step 7

(7) diaminopimelate decarboxylase plastidic
Inputs: H+ + meso-diaminopimelate
Outputs: CO2 + L-Lys
Takes place in: plastid stroma
Catalyst: Homologues of pyridoxal-dependent decarboxylase protein (LOC_OS02G24354.1), diaminopimelate decarboxylase activity (EC 4.1.1.20)
Where:
  L-Lys = L-lysinium(1+)
  Homologues of pyridoxal-dependent decarboxylase protein (LOC_OS02G24354.1) = any of Zjn_sc00050.1.g01100.1.am.mk, Zjn_sc00020.1.g04190.1.sm.mkhc, Zjn_sc00050.1.g00200.1.sm.mk, Zjn_sc00177.1.g00370.1.am.mk
Follows, from another pathway: diaminopimelate epimerase (in Lysine biosynthesis I)

Genes (16): Zjn_sc00002.1.g04650.1.sm.mkhc, Zjn_sc00002.1.g08480.1.am.mkhc, Zjn_sc00002.1.g16820.1.sm.mk, Zjn_sc00003.1.g03340.1.sm.mk, Zjn_sc00009.1.g01900.1.sm.mkhc, Zjn_sc00013.1.g04950.1.sm.mkhc, Zjn_sc00014.1.g10040.1.sm.mkhc, Zjn_sc00020.1.g04150.1.sm.mk, Zjn_sc00020.1.g04190.1.sm.mkhc, Zjn_sc00038.1.g02440.1.sm.mkhc, Zjn_sc00040.1.g01770.1.sm.mk, Zjn_sc00050.1.g00200.1.sm.mk, Zjn_sc00050.1.g01100.1.am.mk, Zjn_sc00099.1.g00090.1.sm.mkhc, Zjn_sc00128.1.g00730.1.sm.mkhc, Zjn_sc00177.1.g00370.1.am.mk